Protoheme biosynthesis in Solidesulfovibrio fructosivorans JJ]

Class: Porphyrin-containing compound metabolism. Proteins placed by automatic annotation (unreviewed entries).

Member: siroheme decarboxylase (EC 4.1.1.111). Genes: DesfrDRAFT_1630 (E1JVI1)
  siroheme + 2 H(+) = 12,18-didecarboxysiroheme + 2 CO2 [RHEA:19093]
